Vesicle trafficking > endocytic trafficking > ubiquitylated cargo adaptation
Solanum tuberosum, MapMan bin assignment (Mercator4 v7, UniTato)

Identifier: 22.3.2
Parent bin: Vesicle trafficking > endocytic trafficking
Child terms with annotated genes: Vesicle trafficking > endocytic trafficking > ubiquitylated cargo adaptation > ubiquitin adaptor protein *(TOL) (9); Vesicle trafficking > endocytic trafficking > ubiquitylated cargo adaptation > cargo deubiquitination (8)

Vesicle trafficking > endocytic trafficking > ubiquitylated cargo adaptation > ubiquitin adaptor protein *(TOL) (9):
LOC102598068, Soltu.DM.03G020760, Soltu.DM.04G025200, Soltu.DM.08G017510, Soltu.DM.09G009760, Soltu.DM.09G021420, Soltu.DM.11G008810, Soltu.DM.11G023910, Sotub09g019580

Vesicle trafficking > endocytic trafficking > ubiquitylated cargo adaptation > cargo deubiquitination (8):
Soltu.DM.01G020050 Soltu.DM.01G047100 Soltu.DM.03G033760 Soltu.DM.04G002470 Soltu.DM.04G013930 Soltu.DM.05G004500 Soltu.DM.10G014770 Soltu.DM.10G014810
